Escherichia coli D9

Carbohydrate-active enzymes of this genome, by CAZy family (locus or protein name [GenBank protein]).
Taxonomy ID: 562
Lineage: cellular organisms; Bacteria; Pseudomonadati; Pseudomonadota; Gammaproteobacteria; Enterobacterales; Enterobacteriaceae; Escherichia
Glycoside Hydrolases (GH) in 47 proteins; GlycosylTransferases (GT) in 45 proteins; Carbohydrate Esterases (CE) in 7 proteins; Carbohydrate-Binding Modules (CBM) in 9 proteins

GH1
  RG42_16845 [APK41486.1]
  RG42_22200 [APK41236.1]
  RG42_17860 [APK41495.1]
GH2
  RG42_11265 [APK39246.1]
  RG42_04510 (LacZ) [APK38011.1]
  RG42_18815 (EbgA) [APK40604.1]
GH3
  RG42_14065 [APK39747.1]
  RG42_08720 [APK38781.1]
GH4
  RG42_11875 [APK39359.1]
  RG42_01415 [APK37453.1]
  RG42_21975 (fragment) [APK41195.1]
GH8
  RG42_21150 [APK41037.1]
GH13
  RG42_09770 [APK38968.1]
  RG42_12905 [APK39544.1]
  RG42_02060 [APK37570.1]
  RG42_21380 (MalS) [APK41080.1]
GH23
  RG42_16155 [APK40141.1]
  RG42_09075 (EmtA) [APK38847.1]
  RG42_02655 [APK37674.1]
  RG42_18165 (MltC) [APK40487.1]
GH23+CBM50+CBM50
  RG42_03790 (MltD) [APK37884.1]
GH24
  RG42_06585 [APK38384.1]
  RG42_07260 [APK38507.1]
  RG42_10115 [APK39031.1]
GH25
  RG42_13905 [APK39718.1]
GH31
  RG42_00125 [APK37223.1]
  RG42_21820 [APK41166.1]
GH37
  RG42_21085 (TreF) [APK41027.1]
  RG42_09095 (TreA) [APK38850.1]
GH38
  RG42_06300 [APK38339.1]
GH63
  RG42_18835 [APK40608.1]
GH73
  RG42_08590 (FlgJ) [APK38755.1]
  RG42_21375 [APK41079.1]
GH77
  RG42_20560 (MalQ) [APK40928.1]
GH102
  RG42_17340 (MltA) [APK40343.1]
GH103
  RG42_16770 [APK40239.1]
GH186
  RG42_08425 (MdoG) [APK38723.1]
  RG42_10430 (MdoD) [APK39088.1]
GHnc
  RG42_24080 [APK41739.1]
  RG42_17555 (fragment) [APK40382.1]
  RG42_08670 [APK38771.1]
GT2
  RG42_21160 (BcsA) [APK41039.1]
  RG42_08430 [APK41420.1]
  RG42_13580 [APK39656.1]
  RG42_21620 [APK41126.1]
  RG42_13445 [APK39633.1]
  RG42_13570 [APK39654.1]
  RG42_23575 [APK41655.1]
  RG42_14720 [APK39868.1]
  RG42_13685 [APK39675.1]
  RG42_04590 [APK38025.1]
  RG42_08290 [APK38699.1]
  RG42_13705 [APK39679.1]
GT4
  RG42_21695 [APK41141.1]
  RG42_21680 [APK41138.1]
  RG42_13630 [APK39664.1]
  RG42_21655 [APK41133.1]
  RG42_13660 [APK39670.1]
  RG42_13585 [APK39657.1]
GT5
  RG42_20620 (GlgA) [APK40939.1]
GT8
  RG42_21685 [APK41139.1]
  RG42_21675 [APK41137.1]
  RG42_21670 [APK41136.1]
GT9
  RG42_21645 [APK41131.1]
  RG42_21640 [APK41130.1]
  RG42_21700 [APK41142.1]
GT19
  RG42_03640 (LpxB) [APK37860.1]
GT20
  RG42_12745 [APK39517.1]
GT26
  RG42_22565 [APK41299.1]
GT28
  RG42_03180 (MurG) [APK37772.1]
GT30
  RG42_21705 [APK41143.1]
GT35
  RG42_20565 [APK40929.1]
  RG42_20615 [APK40938.1]
GT51
  RG42_20455 (MrcA) [APK40907.1]
  RG42_15960 [APK40104.1]
  RG42_03480 (MrcB) [APK37828.1]
  RG42_19480 (MtgA) [APK40729.1]
GT56
  RG42_22555 [APK41297.1]
GT73
  RG42_21660 [APK41134.1]
GT83
  RG42_14735 (ArnT) [APK39871.1]
GT119
  RG42_05815 [APK38257.1]
  RG42_03175 [APK37771.1]
GT120
  RG42_22560 [APK41298.1]
GT121
  RG42_21650 [APK41132.1]
GT135
  RG42_13590 [APK39658.1]
GTnc
  RG42_13695 [APK39677.1]
CE4+GH153
  RG42_23570 (PgaB) [APK41654.1]
  RG42_08295 (PgaB) [APK38700.1]
CE8
  RG42_06520 [APK38374.1]
CE9
  RG42_19105 [APK40659.1]
  RG42_06000 (NagA) [APK38284.1]
CE11
  RG42_03210 (LpxC) [APK37778.1]
CEnc
  RG42_02210 [APK37596.1]
CBM5+CBM5+CBM5+CBM5+CBM5+GH18
  RG42_20160 [APK40849.1]
CBM34+GH13
  RG42_04785 [APK38061.1]
CBM48+GH13
  RG42_20635 [APK40942.1]
  RG42_20630 [APK40941.1]
CBM50
  RG42_17675 [APK40397.1]
  RG42_12555 [APK39482.1]
  RG42_16585 [APK40209.1]
  RG42_16980 (NlpD) [APK40277.1]